Organism: Polynucleobacter aenigmaticus. Proteins placed by automatic annotation (unreviewed entries).

Sub-pathway: glycine from L-serine
Step 1 of 1: glycine hydroxymethyltransferase (EC 2.1.2.1). Genes: glyA (CBI30_09375, A0A254PYL4)
  (6R)-5,10-methylene-5,6,7,8-tetrahydrofolate + glycine + H2O = (6S)-5,6,7,8-tetrahydrofolate + L-serine [RHEA:15481]

Pathway: glycine biosynthesis (amino-acid biosynthesis) in Polynucleobacter aenigmaticus.
